Organism: Cellulomonas shaoxiangyii. Proteins placed by automatic annotation (unreviewed entries).

Sub-pathway: (S)-dihydroorotate from bicarbonate
Step 1 of 3: carbamoyl-phosphate synthase (glutamine-hydrolyzing) (EC 6.3.5.5); glutaminase (EC 3.5.1.2). Genes: carA (E5225_08685, A0A4P7SIY0)
  hydrogencarbonate + L-glutamine + 2 ATP + H2O = carbamoyl phosphate + L-glutamate + 2 ADP + phosphate + 2 H(+) [RHEA:18633]
  L-glutamine + H2O = L-glutamate + NH4(+) [RHEA:15889]
Step 1 of 3: carbamoyl-phosphate synthase (glutamine-hydrolyzing) (EC 6.3.5.5); carbamoyl-phosphate synthase (ammonia) (EC 6.3.4.16). Genes: carB (E5225_08680, A0A4P7SJF8)
  hydrogencarbonate + L-glutamine + 2 ATP + H2O = carbamoyl phosphate + L-glutamate + 2 ADP + phosphate + 2 H(+) [RHEA:18633]
  hydrogencarbonate + NH4(+) + 2 ATP = carbamoyl phosphate + 2 ADP + phosphate + 2 H(+) [RHEA:18029]
Step 2 of 3: aspartate carbamoyltransferase (EC 2.1.3.2). Genes: pyrB (E5225_08700, A0A4P7SHY3)
  carbamoyl phosphate + L-aspartate = N-carbamoyl-L-aspartate + phosphate + H(+) [RHEA:20013]
Step 3 of 3: dihydroorotase (EC 3.5.2.3). Genes: pyrC (E5225_08695, A0A4P7SHD7)
  (S)-dihydroorotate + H2O = N-carbamoyl-L-aspartate + H(+) [RHEA:24296]

Sub-pathway: orotate from (S)-dihydroorotate (quinone route)
Step 1 of 1: dihydroorotate dehydrogenase (quinone) (EC 1.3.5.2). Genes: pyrD (E5225_07275, A0A4P7SJU3)
  (S)-dihydroorotate + a quinone = orotate + a quinol [RHEA:30187]

Sub-pathway: UMP from orotate
Step 1 of 2: orotate phosphoribosyltransferase (EC 2.4.2.10). Genes: pyrE (E5225_02550, A0A4P7SGI8)
  orotidine 5'-phosphate + diphosphate = orotate + 5-phospho-alpha-D-ribose 1-diphosphate [RHEA:10380]
Step 2 of 2: orotidine-5'-phosphate decarboxylase (EC 4.1.1.23). Genes: pyrF (E5225_08675, A0A4P7SKF2)
  orotidine 5'-phosphate + H(+) = UMP + CO2 [RHEA:11596]

Pathway: UMP biosynthesis via de novo pathway (pyrimidine metabolism) in Cellulomonas shaoxiangyii.
